# RNA biosynthesis > organelle machinery > RNA polymerase activities > plastid-encoded RNA polymerase (PEP) complex > regulatory co-factor components > component TAC5

Organism: Ceratophyllum demersum
Source: MapMan bin assignment (PLAZA 5.0)

Genes assigned to this bin (2):
- CDE08G1693
- CDE05G2575

Identifier: 15.6.1.2.3.1
Parent bin: RNA biosynthesis > organelle machinery > RNA polymerase activities > plastid-encoded RNA polymerase (PEP) complex > regulatory co-factor components
